MapMan bin: Protein homeostasis > ubiquitin-proteasome system > ubiquitin-fold protein conjugation > ubiquitin conjugation (ubiquitylation) > ubiquitin-ligase E3 activities > RING-domain E3 ligase activities > RING-H2-class ligase activities > ubiquitin protein ligase (BRH)
Species: Marchantia polymorpha
Database: MapMan bin assignment (PLAZA 5.0)
Identifier: 19.2.2.1.4.3.3.8
Parent bin: Protein homeostasis > ubiquitin-proteasome system > ubiquitin-fold protein conjugation > ubiquitin conjugation (ubiquitylation) > ubiquitin-ligase E3 activities > RING-domain E3 ligase activities > RING-H2-class ligase activities

Genes assigned to this bin (1):
- Mapoly0044s0014
